Pathway: Glycine, serine and threonine metabolism - Mammaliicoccus sciuri
KEGG pathway sscu00260
Organism: Mammaliicoccus sciuri (Prokaryotes > Bacteria > Bacilli > Mammaliicoccus)
The steps and any description are KEGG's general ones. This genome's genes are matched to them by orthology.
Class: Metabolism > Amino acid metabolism

Serine is derived from 3-phospho-D-glycerate, an intermediate of glycolysis, and glycine is derived from serine. Threonine is an essential amino acid, which animals cannot synthesize. In bacteria and plants, threonine is derived from aspartate.

## Threonine biosynthesis, aspartate => homoserine => threonine (module M00018, complete in this genome)
1. L-Aspartate => 4-Phospho-L-aspartate. ATP + L-Aspartate <=> ADP + 4-Phospho-L-aspartate (R00480, EC 2.7.2.4). Catalysed by aspartate kinase: CEP64_06340, CEP64_06730.
2. 4-Phospho-L-aspartate => L-Aspartate 4-semialdehyde. L-Aspartate 4-semialdehyde + Orthophosphate + NADP+ <=> 4-Phospho-L-aspartate + NADPH + H+ (R02291, EC 1.2.1.11). Catalysed by aspartate-semialdehyde dehydrogenase: CEP64_06335.
3. L-Aspartate 4-semialdehyde <=> L-Homoserine. L-Homoserine + NAD+ <=> L-Aspartate 4-semialdehyde + NADH + H+ (R01773, EC 1.1.1.3). Catalysed by homoserine dehydrogenase: CEP64_06725. Alternatively: L-Homoserine + NADP+ <=> L-Aspartate 4-semialdehyde + NADPH + H+ (R01775, EC 1.1.1.3). Catalysed by homoserine dehydrogenase: CEP64_06725.
4. L-Homoserine => O-Phospho-L-homoserine. ATP + L-Homoserine <=> ADP + O-Phospho-L-homoserine (R01771, EC 2.7.1.39). Catalysed by homoserine kinase: CEP64_06715.
5. O-Phospho-L-homoserine => L-Threonine. O-Phospho-L-homoserine + H2O <=> L-Threonine + Orthophosphate (R01466, EC 4.2.3.1). Catalysed by threonine synthase: CEP64_06720.

## Betaine biosynthesis, choline => betaine (module M00555, complete in this genome)
1. Choline => Betaine aldehyde. Choline + Acceptor <=> Betaine aldehyde + Reduced acceptor (R01025, EC 1.1.99.1). Catalysed by choline dehydrogenase: betA (CEP64_00365).
2. Betaine aldehyde => Betaine. Betaine aldehyde + NAD+ + H2O <=> Betaine + NADH + 2 H+ (R02565, EC 1.2.1.8). Catalysed by betaine-aldehyde dehydrogenase: betB (CEP64_00360). Alternatively: Betaine aldehyde + NADP+ + H2O <=> Betaine + NADPH + 2 H+ (R02566, EC 1.2.1.8). Catalysed by betaine-aldehyde dehydrogenase: betB.

## Glycine cleavage system (module M00621, complete in this genome)
1. Glycine + Lipoylprotein <=> [Protein]-S8-aminomethyldihydrolipoyllysine + CO2 (R03425, EC 1.4.4.2). Catalysed by glycine cleavage system P protein (glycine dehydrogenase) subunit 1: CEP64_05635; glycine cleavage system P protein (glycine dehydrogenase) subunit 2: CEP64_05640.
2. [Protein]-S8-aminomethyldihydrolipoyllysine + Tetrahydrofolate <=> Dihydrolipoylprotein + 5,10-Methylenetetrahydrofolate + Ammonia (R04125, EC 2.1.2.10). Catalysed by glycine cleavage system T protein (aminomethyltransferase): gcvT (CEP64_05630).
3. Dihydrolipoylprotein => Lipoylprotein. Dihydrolipoylprotein + NAD+ <=> Lipoylprotein + NADH + H+ (R03815, EC 1.8.1.4). Catalysed by dihydrolipoyl dehydrogenase: lpdA (CEP64_05750), lpdA (CEP64_08015).
4. From the substrate of step 2: Glycine + Tetrahydrofolate => Ammonia + 5,10-Methylenetetrahydrofolate. Glycine + Tetrahydrofolate + NAD+ <=> 5,10-Methylenetetrahydrofolate + Ammonia + CO2 + NADH + H+ (R01221, EC 1.4.1.27). Catalysed by glycine cleavage system P protein (glycine dehydrogenase) subunit 1: CEP64_05635; glycine cleavage system P protein (glycine dehydrogenase) subunit 2: CEP64_05640; dihydrolipoyl dehydrogenase: lpdA; glycine cleavage system T protein (aminomethyltransferase): gcvT; glycine cleavage system H protein: gcvH (CEP64_09220).

## Further reactions
- Glycine <=> L-Serine. 5,10-Methylenetetrahydrofolate + Glycine + H2O <=> Tetrahydrofolate + L-Serine (R00945, EC 2.1.2.1). Catalysed by glycine hydroxymethyltransferase: CEP64_02815.
- L-Serine => Pyruvate. L-Serine <=> Pyruvate + Ammonia (R00220, EC 4.3.1.17, 4.3.1.19). Catalysed by L-serine dehydratase: sdaAA (CEP64_07390), sdaAB (CEP64_07395); threonine dehydratase: CEP64_03060.
- 3-Phospho-D-glycerate <=> 3-Phosphonooxypyruvate. 3-Phospho-D-glycerate + NAD+ <=> 3-Phosphonooxypyruvate + NADH + H+ (R01513, EC 1.1.1.95). Catalysed by D-3-phosphoglycerate dehydrogenase / 2-oxoglutarate reductase: CEP64_04660.
- L-Cystathionine <=> L-Cysteine. L-Cystathionine + H2O <=> L-Cysteine + Ammonia + 2-Oxobutanoate (R01001, EC 4.4.1.1). Catalysed by cystathionine gamma-lyase / homocysteine desulfhydrase: CEP64_10520.
- Glycine <=> L-2-Amino-3-oxobutanoic acid. Acetyl-CoA + Glycine <=> CoA + L-2-Amino-3-oxobutanoic acid (R00371, EC 2.3.1.29). Catalysed by glycine C-acetyltransferase: CEP64_11520.
- L-Threonine => 2-Oxobutanoate. L-Threonine <=> 2-Oxobutanoate + Ammonia (R00996, EC 4.3.1.19). Catalysed by threonine dehydratase: CEP64_03060.
- D-Serine <=> Pyruvate. D-Serine <=> Pyruvate + Ammonia (R00221, EC 4.3.1.18). Catalysed by D-serine dehydratase: CEP64_01860.
- L-Serine => L-Tryptophan. L-Serine + Indoleglycerol phosphate <=> L-Tryptophan + D-Glyceraldehyde 3-phosphate + H2O (R02722, EC 4.2.1.20). Catalysed by tryptophan synthase alpha chain: CEP64_06440; tryptophan synthase beta chain: trpB (CEP64_06445).
- D-Glycerate => 2-Phospho-D-glycerate. D-Glycerate + ATP <=> 2-Phospho-D-glycerate + ADP (R08572, EC 2.7.1.165). Catalysed by glycerate 2-kinase: CEP64_06500, CEP64_09710.
- 2-Phospho-D-glycerate <=> 3-Phospho-D-glycerate (R01518, EC 5.4.2.11, 5.4.2.12). Catalysed by 2,3-bisphosphoglycerate-dependent phosphoglycerate mutase: gpmA (CEP64_01075), CEP64_06420, CEP64_10765; 2,3-bisphosphoglycerate-independent phosphoglycerate mutase: CEP64_09530.

## Modules complete in this genome
- Threonine biosynthesis, aspartate => homoserine => threonine (M00018)
- Betaine biosynthesis, choline => betaine (M00555)
- Glycine cleavage system (M00621)
